# Protein biosynthesis > organelle machinery > mitochondrial ribosome biogenesis > small ribosomal subunit proteome > component mS35

Organism: Cucumis sativus
Source: MapMan bin assignment (MapMan store resource 536)

Genes assigned to this bin (1):
- csav3_1g004020

Identifier: 17.6.1.3.25
Parent bin: Protein biosynthesis > organelle machinery > mitochondrial ribosome biogenesis > small ribosomal subunit proteome
